A KEGG organism pathway
Organism: Flavobacterium nakdongense (Prokaryotes > Bacteria > Bacteroidota > Flavobacterium)
The steps and any description are KEGG's general ones. This genome's genes are matched to them by orthology.
Only part of this genome's gene assignments is listed here.

[Reactions]
- UDP-alpha-D-galactose <=> UDP-glucose. UDP-glucose <=> UDP-alpha-D-galactose (R00291, EC 5.1.3.2). Catalysed by UDP-glucose 4-epimerase: galE (RF683_01655).
- D-Tagatose 6-phosphate <=> D-Tagatose 1,6-bisphosphate. D-Tagatose 6-phosphate + ATP <=> D-Tagatose 1,6-bisphosphate + ADP (R03236, EC 2.7.1.11). Catalysed by 6-phosphofructokinase 1: pfkA (RF683_04545).
- D-Tagatose 6-phosphate <=> D-Tagatose 1,6-bisphosphate. CTP + D-Tagatose 6-phosphate <=> CDP + D-Tagatose 1,6-bisphosphate (R03237, EC 2.7.1.11). Catalysed by 6-phosphofructokinase 1: pfkA.
- D-Tagatose 6-phosphate <=> D-Tagatose 1,6-bisphosphate. UTP + D-Tagatose 6-phosphate <=> UDP + D-Tagatose 1,6-bisphosphate (R03238, EC 2.7.1.11). Catalysed by 6-phosphofructokinase 1: pfkA.
- D-Tagatose 6-phosphate <=> D-Tagatose 1,6-bisphosphate. ITP + D-Tagatose 6-phosphate <=> IDP + D-Tagatose 1,6-bisphosphate (R03239, EC 2.7.1.11). Catalysed by 6-phosphofructokinase 1: pfkA.

This pathway is Galactose metabolism - Flavobacterium nakdongense.
KEGG pathway fnd00052
Class: Metabolism > Carbohydrate metabolism
